Isopentenyl diphosphate biosynthesis via DXP pathway in Falsibacillus pallidus

Class: Isoprenoid biosynthesis. Proteins placed by automatic annotation (unreviewed entries).

Sub-pathway: isopentenyl diphosphate from 1-deoxy-D-xylulose 5-phosphate
Step 1 of 6: 1-deoxy-D-xylulose-5-phosphate reductoisomerase (EC 1.1.1.267). Genes: dxr (DFR59_10178, A0A370H048)
  2-C-methyl-D-erythritol 4-phosphate + NADP(+) = 1-deoxy-D-xylulose 5-phosphate + NADPH + H(+) [RHEA:13717]
Step 2 of 6: 2-C-methyl-D-erythritol 4-phosphate cytidylyltransferase (EC 2.7.7.60). Genes: ispD (DFR59_11672, A0A370G986)
  2-C-methyl-D-erythritol 4-phosphate + CTP + H(+) = 4-CDP-2-C-methyl-D-erythritol + diphosphate [RHEA:13429]
Step 3 of 6: 4-(cytidine 5'-diphospho)-2-C-methyl-D-erythritol kinase (EC 2.7.1.148). Genes: ispE (DFR59_11824, A0A370G7A3)
  4-CDP-2-C-methyl-D-erythritol + ATP = 4-CDP-2-C-methyl-D-erythritol 2-phosphate + ADP + H(+) [RHEA:18437]
Step 4 of 6: 2-C-methyl-D-erythritol 2,4-cyclodiphosphate synthase (EC 4.6.1.12). Genes: ispF (DFR59_11671, A0A370GAN0)
  4-CDP-2-C-methyl-D-erythritol 2-phosphate = 2-C-methyl-D-erythritol 2,4-cyclic diphosphate + CMP [RHEA:23864]
Step 5 of 6: (E)-4-hydroxy-3-methylbut-2-enyl-diphosphate synthase (flavodoxin) (EC 1.17.7.3). Genes: ispG (DFR59_10337, A0A370GJW0)
  (2E)-4-hydroxy-3-methylbut-2-enyl diphosphate + oxidized [flavodoxin] + H2O + 2 H(+) = 2-C-methyl-D-erythritol 2,4-cyclic diphosphate + reduced [flavodoxin] [RHEA:43604]
Step 6 of 6: 4-hydroxy-3-methylbut-2-enyl diphosphate reductase (EC 1.17.7.4). Genes: ispH (DFR59_10348, A0A370GL63)
  dimethylallyl diphosphate + 2 oxidized [2Fe-2S]-[ferredoxin] + H2O = (2E)-4-hydroxy-3-methylbut-2-enyl diphosphate + 2 reduced [2Fe-2S]-[ferredoxin] + 2 H(+) [RHEA:24825]
  isopentenyl diphosphate + 2 oxidized [2Fe-2S]-[ferredoxin] + H2O = (2E)-4-hydroxy-3-methylbut-2-enyl diphosphate + 2 reduced [2Fe-2S]-[ferredoxin] + 2 H(+) [RHEA:24488]
